Organism: Metabacillus harenarius. Proteins placed by automatic annotation (unreviewed entries).

Sub-pathway: ppGpp from GTP
Step 1 of 2: GTP diphosphokinase (EC 2.7.6.5). Genes: A9C19_05645 (A0A1L3MPI6)
  GTP + ATP = guanosine 3'-diphosphate 5'-triphosphate + AMP [RHEA:22088]

Not placed at a step:
Other members. Genes: A9C19_14810 (A0A1L3MUA6), A9C19_03600 (A0A1L3MX82)

Pathway: ppGpp biosynthesis (purine metabolism) in Metabacillus harenarius.
